Chromatin organisation > post-translational histone modification > histone lysine methylation > JmjC group histone demethylase activities
Dioscorea dumetorum, MapMan bin assignment (PLAZA 5.0)

Identifier: 12.3.3.8
Parent bin: Chromatin organisation > post-translational histone modification > histone lysine methylation
Child terms with annotated genes: Chromatin organisation > post-translational histone modification > histone lysine methylation > JmjC group histone demethylase activities > histone demethylase (KDM3) (4); Chromatin organisation > post-translational histone modification > histone lysine methylation > JmjC group histone demethylase activities > histone demethylase (JMJD6) (3); Chromatin organisation > post-translational histone modification > histone lysine methylation > JmjC group histone demethylase activities > histone demethylase (PKDM7) (2); Chromatin organisation > post-translational histone modification > histone lysine methylation > JmjC group histone demethylase activities > histone demethylase (PKDM8) (3); Chromatin organisation > post-translational histone modification > histone lysine methylation > JmjC group histone demethylase activities > histone demethylase (PKDM11) (1); Chromatin organisation > post-translational histone modification > histone lysine methylation > JmjC group histone demethylase activities > histone demethylase (PKDM12) (2)

Chromatin organisation > post-translational histone modification > histone lysine methylation > JmjC group histone demethylase activities > histone demethylase (KDM3) (4):
DDU043G0021, DDU506G0311, DDU524G0282, DDU689G0488

Chromatin organisation > post-translational histone modification > histone lysine methylation > JmjC group histone demethylase activities > histone demethylase (JMJD6) (3):
- DDU456G0015
- DDU049G0039
- DDU376G0026

Chromatin organisation > post-translational histone modification > histone lysine methylation > JmjC group histone demethylase activities > histone demethylase (PKDM7) (2):
DDU648G0005, DDU407G0627

Chromatin organisation > post-translational histone modification > histone lysine methylation > JmjC group histone demethylase activities > histone demethylase (PKDM8) (3):
DDU311G0007, DDU612G0077, DDU613G0544

Chromatin organisation > post-translational histone modification > histone lysine methylation > JmjC group histone demethylase activities > histone demethylase (PKDM11) (1):
DDU613G0373

Chromatin organisation > post-translational histone modification > histone lysine methylation > JmjC group histone demethylase activities > histone demethylase (PKDM12) (2):
DDU564G0005, DDU565G0293
